Gut microbiome atlas model msp_1577: Propanoate metabolism
Organism: unclassified Clostridiales 5 (metagenomic species pangenome msp_1577)
6 reactions.
The model file names no subsystems; reactions are grouped by the subsystem or pathway that their identifiers have in BiGG, VMH, KEGG or MetaCyc, so a group may be only a fragment of its pathway.

reaction | equation | compartment | EC | gene rule | PMID
3-Oxopropanoate:NADP+ oxidoreductase (decarboxylating, | NADP + CoA + 3-Oxopropanoate -> NADPH + H+ + Malonyl-CoA | cytosol | 1.2.1.18 | - | -
acetyl-CoA:phosphate acetyltransferase | Phosphate + H+ + Propionyl-CoA <-> CoA + Propionyl phosphate | cytosol | 2.3.1.8 | - | -
Propane-1,2-diol:NAD+ oxidoreductase | NADH + H+ + L-Lactaldehyde -> NAD + 1,2-Propanediol | cytosol | 1.1.1.77 | - | -
Lactoyl-CoA hydro-lyase | Lactoyl-CoA <-> H2O + Acrylyl-CoA | cytosol | 4.2.1.54 | - | -
Propanoyl-CoA:(acceptor) 2,3-oxidoreductase | Propionyl-CoA + Electron-transferring flavoprotein <-> Acrylyl-CoA + Reduced electron-transferring flavoprotein | cytosol | 1.3.99.3 | - | -
3-Oxopropanoate:NAD+ oxidoreductase (decarboxylating, | NAD + CoA + 3-Oxo-2-methylpropanoate -> NADH + H+ + L-methylmalonyl-CoA | cytosol | 1.2.1.18 | - | -